One subsystem of EMBL GEMs Defluviimonas indica DSM 24802, a genome-scale metabolic model of Defluviimonas indica DSM 24802: 4 reactions and 6 genes.
The model file names no subsystems; reactions are grouped by the subsystem or pathway that their identifiers have in BiGG, VMH, KEGG or MetaCyc, so a group may be only a fragment of its pathway.

1. Glutamine synthetase, EC 6.3.1.2
   ATP + L-Glutamate + Ammonium → ADP + L-Glutamine + H+ + Phosphate  (cytosol)
   Genes: WP_035843034.1 or WP_035844083.1

2. Glutamate synthase  NADH2, EC 1.4.1.14
   2-Oxoglutarate + L-Glutamine + H+ + NADH → 2 L-Glutamate + NAD+  (cytosol)
   Genes: WP_035839735.1

3. Glutamate dehydrogenase  NAD, EC 1.4.1.4
   L-Glutamate + H2O + NAD+ → 2-Oxoglutarate + H+ + NADH + Ammonium  (cytosol)
   Genes: WP_035844349.1

4. Glutamate synthase (NADPH), EC 1.4.1.13
   2-Oxoglutarate + L-Glutamine + H+ + NADPH → 2 L-Glutamate + NADP+  (cytosol)
   Genes: WP_035842508.1 and WP_035842514.1

Subsystem: Glutamate metabolism